Organism: Spirosoma pollinicola. Proteins placed by automatic annotation (unreviewed entries).

Sub-pathway: L-histidine from 5-phospho-alpha-D-ribose 1-diphosphate
Step 1 of 9: ATP phosphoribosyltransferase (EC 2.4.2.17). Genes: hisG (CWM47_30710, A0A2K8Z7I4)
  1-(5-phospho-beta-D-ribosyl)-ATP + diphosphate = 5-phospho-alpha-D-ribose 1-diphosphate + ATP [RHEA:18473]
Step 3 of 9: phosphoribosyl-AMP cyclohydrolase (EC 3.5.4.19); phosphoribosyl-ATP diphosphatase (EC 3.6.1.31). Genes: hisI (CWM47_29645, A0A2K8Z6Z7)
  1-(5-phospho-beta-D-ribosyl)-5'-AMP + H2O = 1-(5-phospho-beta-D-ribosyl)-5-[(5-phospho-beta-D-ribosylamino)methylideneamino]imidazole-4-carboxamide [RHEA:20049]
  1-(5-phospho-beta-D-ribosyl)-ATP + H2O = 1-(5-phospho-beta-D-ribosyl)-5'-AMP + diphosphate + H(+) [RHEA:22828]
Step 4 of 9: 1-(5-phosphoribosyl)-5-[(5-phosphoribosylamino)methylideneamino]imidazole-4-carboxamide isomerase (EC 5.3.1.16). Genes: hisA (CWM47_35595, A0A2K8ZA17)
  1-(5-phospho-beta-D-ribosyl)-5-[(5-phospho-beta-D-ribosylamino)methylideneamino]imidazole-4-carboxamide = 5-[(5-phospho-1-deoxy-D-ribulos-1-ylimino)methylamino]-1-(5-phospho-beta-D-ribosyl)imidazole-4-carboxamide [RHEA:15469]
Step 5 of 9: imidazole glycerol-phosphate synthase (EC 4.3.2.10). Genes: hisF (CWM47_35580, A0A2K8ZA15)
  5-[(5-phospho-1-deoxy-D-ribulos-1-ylimino)methylamino]-1-(5-phospho-beta-D-ribosyl)imidazole-4-carboxamide + L-glutamine = D-erythro-1-(imidazol-4-yl)glycerol 3-phosphate + 5-amino-1-(5-phospho-beta-D-ribosyl)imidazole-4-carboxamide + L-glutamate + H(+) [RHEA:24793]
Step 5 of 9: imidazole glycerol-phosphate synthase (EC 4.3.2.10); glutaminase (EC 3.5.1.2). Genes: hisH (CWM47_35600, A0A2K8ZA06)
  5-[(5-phospho-1-deoxy-D-ribulos-1-ylimino)methylamino]-1-(5-phospho-beta-D-ribosyl)imidazole-4-carboxamide + L-glutamine = D-erythro-1-(imidazol-4-yl)glycerol 3-phosphate + 5-amino-1-(5-phospho-beta-D-ribosyl)imidazole-4-carboxamide + L-glutamate + H(+) [RHEA:24793]
  L-glutamine + H2O = L-glutamate + NH4(+) [RHEA:15889]
Step 6 of 9: imidazoleglycerol-phosphate dehydratase (EC 4.2.1.19); histidinol-phosphatase (EC 3.1.3.15). Genes: hisB (CWM47_08530, A0A2K8YW85)
  D-erythro-1-(imidazol-4-yl)glycerol 3-phosphate = 3-(imidazol-4-yl)-2-oxopropyl phosphate + H2O [RHEA:11040]
  L-histidinol phosphate + H2O = L-histidinol + phosphate [RHEA:14465]
Step 7 of 9: histidinol-phosphate transaminase (EC 2.6.1.9). Genes: hisC (CWM47_30545, A0A2K8Z7F4)
  L-histidinol phosphate + 2-oxoglutarate = 3-(imidazol-4-yl)-2-oxopropyl phosphate + L-glutamate [RHEA:23744]
Step 9 of 9: histidinol dehydrogenase (EC 1.1.1.23). Genes: hisD (CWM47_30705, A0A2K8Z7L8)
  L-histidinol + 2 NAD(+) + H2O = L-histidine + 2 NADH + 3 H(+) [RHEA:20641]

Pathway: L-histidine biosynthesis (amino-acid biosynthesis) in Spirosoma pollinicola.
